Ubiquinone biosynthesis in Candidatus Nitrosacidicoccus tergens

Class: Cofactor biosynthesis. Proteins placed by automatic annotation (unreviewed entries).

Member: 4-hydroxybenzoate polyprenyltransferase (EC 2.5.1.39). Genes: ubiA (NSCAC_1452, A0A7G1QAX6)
  all-trans-octaprenyl diphosphate + 4-hydroxybenzoate = 4-hydroxy-3-(all-trans-octaprenyl)benzoate + diphosphate [RHEA:27782]
Member: 2-methoxy-6-polyprenyl-1,4-benzoquinol methylase (EC 2.1.1.201); demethylmenaquinone methyltransferase (EC 2.1.1.163). Genes: ubiE (NSCAC_0334, A0A7G1Q846)
  a 2-methoxy-6-(all-trans-polyprenyl)benzene-1,4-diol + S-adenosyl-L-methionine = a 5-methoxy-2-methyl-3-(all-trans-polyprenyl)benzene-1,4-diol + S-adenosyl-L-homocysteine + H(+) [RHEA:28286]
  a 2-demethylmenaquinol + S-adenosyl-L-methionine = a menaquinol + S-adenosyl-L-homocysteine + H(+) [RHEA:42640]
Member: 3-demethylubiquinol 3-O-methyltransferase (EC 2.1.1.64); 2-polyprenyl-6-hydroxyphenol methylase (EC 2.1.1.222). Genes: ubiG (NSCAC_0379, A0A7G1Q889)
  a 3-demethylubiquinol + S-adenosyl-L-methionine = a ubiquinol + S-adenosyl-L-homocysteine + H(+) [RHEA:44380]
  a 3-(all-trans-polyprenyl)benzene-1,2-diol + S-adenosyl-L-methionine = a 2-methoxy-6-(all-trans-polyprenyl)phenol + S-adenosyl-L-homocysteine + H(+) [RHEA:31411]
Member: 3-demethoxyubiquinol 3-hydroxylase (EC 1.14.99.60). Genes: coq (NSCAC_1218, A0A7G1QAL2)
  a 5-methoxy-2-methyl-3-(all-trans-polyprenyl)benzene-1,4-diol + AH2 + O2 = a 3-demethylubiquinol + A + H2O [RHEA:50908]
Other members. Genes: visC (NSCAC_0219, A0A7G1Q7S3), ubiJ (NSCAC_0333, A0A7G1Q7U9), NSCAC_0220 (A0A7G1Q8A6), ubiB (NSCAC_0332, A0A7G1Q8I5), ubiK (NSCAC_1354, A0A7G1QAX8)
